MapMan bin: RNA processing > messenger ribonucleoparticle (mRNP) export > TREX/THO mRNP trafficking complex > mRNA export adaptor activities > UAP56-associated factor (UIEF)
Species: Ceratophyllum demersum
Database: MapMan bin assignment (PLAZA 5.0)
Identifier: 16.10.1.2.2
Parent bin: RNA processing > messenger ribonucleoparticle (mRNP) export > TREX/THO mRNP trafficking complex > mRNA export adaptor activities

Genes assigned to this bin (2):
- CDE03G0211
- CDE04G3646
